L-lysine biosynthesis via DAP pathway in Sulfurospirillum diekertiae

Class: Amino-acid biosynthesis. Proteins placed by automatic annotation (unreviewed entries).

Sub-pathway: (S)-tetrahydrodipicolinate from L-aspartate
Step 1 of 4: aspartate kinase (EC 2.7.2.4). Genes: Sdiek1_1822 (A0A1Y0HLL0)
  L-aspartate + ATP = 4-phospho-L-aspartate + ADP [RHEA:23776]
Step 2 of 4: aspartate-semialdehyde dehydrogenase (EC 1.2.1.11). Genes: asd (Sdiek1_0366, A0A1Y0HHG3)
  L-aspartate 4-semialdehyde + phosphate + NADP(+) = 4-phospho-L-aspartate + NADPH + H(+) [RHEA:24284]
Step 3 of 4: 4-hydroxy-tetrahydrodipicolinate synthase (EC 4.3.3.7). Genes: dapA (Sdiek1_1517, A0A1Y0HL46)
  L-aspartate 4-semialdehyde + pyruvate = (2S,4S)-4-hydroxy-2,3,4,5-tetrahydrodipicolinate + H2O + H(+) [RHEA:34171]
Step 4 of 4: 4-hydroxy-tetrahydrodipicolinate reductase (EC 1.17.1.8). Genes: dapB (Sdiek1_0207, A0A1Y0HHF0)
  (S)-2,3,4,5-tetrahydrodipicolinate + NADP(+) + H2O = (2S,4S)-4-hydroxy-2,3,4,5-tetrahydrodipicolinate + NADPH + H(+) [RHEA:35331]
  (S)-2,3,4,5-tetrahydrodipicolinate + NAD(+) + H2O = (2S,4S)-4-hydroxy-2,3,4,5-tetrahydrodipicolinate + NADH + H(+) [RHEA:35323]

Sub-pathway: LL-2,6-diaminopimelate from (S)-tetrahydrodipicolinate (succinylase route)
Step 3 of 3: succinyl-diaminopimelate desuccinylase (EC 3.5.1.18). Genes: Sdiek1_0606 (A0A1Y0HKB9)
  N-succinyl-(2S,6S)-2,6-diaminopimelate + H2O = (2S,6S)-2,6-diaminopimelate + succinate [RHEA:22608]

Sub-pathway: DL-2,6-diaminopimelate from LL-2,6-diaminopimelate
Step 1 of 1: diaminopimelate epimerase (EC 5.1.1.7). Genes: dapF (Sdiek1_0105, A0A1Y0HGS0)
  (2S,6S)-2,6-diaminopimelate = meso-2,6-diaminopimelate [RHEA:15393]

Sub-pathway: L-lysine from DL-2,6-diaminopimelate
Step 1 of 1: diaminopimelate decarboxylase (EC 4.1.1.20). Genes: lysA (Sdiek1_0245, A0A1Y0HH84)
  meso-2,6-diaminopimelate + H(+) = L-lysine + CO2 [RHEA:15101]

Not placed at a step:
Other members. Genes: Sdiek1_2209 (A0A1Y0HMN9)
